# Fatty acid biosynthesis - Clostridium hylemonae
KEGG pathway chyl00061
Organism: Clostridium hylemonae (Prokaryotes > Bacteria > Clostridia > Lachnoclostridium)
Projected from a reference pathway through KEGG orthologs, so not all of it need apply to this organism.
Class: Metabolism > Lipid metabolism

Fatty acid biosynthesis, elongation (module M00083, complete in this genome):
1. Acetyl-[acyl-carrier protein] + Malonyl-[acyl-carrier protein] => Acetoacetyl-[acp]. Acetyl-[acyl-carrier protein] + Malonyl-[acyl-carrier protein] <=> Acetoacetyl-[acp] + CO2 + Acyl-carrier protein (R04355, EC 2.3.1.179). Catalysed by 3-oxoacyl-[acyl-carrier-protein] synthase II: fabF (CE91St63_29420).
2. Acetoacetyl-[acp] <=> (3R)-3-Hydroxybutanoyl-[acyl-carrier protein]. (3R)-3-Hydroxybutanoyl-[acyl-carrier protein] + NADP+ <=> Acetoacetyl-[acp] + NADPH + H+ (R04533, EC 1.1.1.100). Catalysed by 3-oxoacyl-[acyl-carrier protein] reductase: CE91St63_12140, fabG_4 (CE91St63_26610), fabG_5 (CE91St63_29430).
3. (3R)-3-Hydroxybutanoyl-[acyl-carrier protein] <=> But-2-enoyl-[acyl-carrier protein]. (3R)-3-Hydroxybutanoyl-[acyl-carrier protein] <=> But-2-enoyl-[acyl-carrier protein] + H2O (R04428, EC 4.2.1.59). Catalysed by 3-hydroxyacyl-[acyl-carrier-protein] dehydratase: fabZ (CE91St63_29400).
4. But-2-enoyl-[acyl-carrier protein] <=> Butyryl-[acp]. Butyryl-[acp] + NAD+ <=> But-2-enoyl-[acyl-carrier protein] + NADH + H+ (R04429, EC 1.3.1.9). Catalysed by enoyl-[acyl-carrier protein] reductase II: CE91St63_29450.
5. Butyryl-[acp] + Malonyl-[acyl-carrier protein] => 3-Oxohexanoyl-[acp]. Butyryl-[acp] + Malonyl-[acyl-carrier protein] <=> 3-Oxohexanoyl-[acp] + CO2 + Acyl-carrier protein (R04952, EC 2.3.1.179). Catalysed by 3-oxoacyl-[acyl-carrier-protein] synthase II: fabF.
6. 3-Oxohexanoyl-[acp] <=> (3R)-3-Hydroxyhexanoyl-[acyl-carrier protein]. (3R)-3-Hydroxyhexanoyl-[acyl-carrier protein] + NADP+ <=> 3-Oxohexanoyl-[acp] + NADPH + H+ (R04953, EC 1.1.1.100). Catalysed by 3-oxoacyl-[acyl-carrier protein] reductase: CE91St63_12140, fabG_4, fabG_5.
7. (3R)-3-Hydroxyhexanoyl-[acyl-carrier protein] <=> trans-Hex-2-enoyl-[acp]. (3R)-3-Hydroxyhexanoyl-[acyl-carrier protein] <=> trans-Hex-2-enoyl-[acp] + H2O (R04954, EC 4.2.1.59). Catalysed by 3-hydroxyacyl-[acyl-carrier-protein] dehydratase: fabZ.
8. trans-Hex-2-enoyl-[acp] <=> Hexanoyl-[acp]. Hexanoyl-[acp] + NAD+ <=> trans-Hex-2-enoyl-[acp] + NADH + H+ (R04955, EC 1.3.1.9). Catalysed by enoyl-[acyl-carrier protein] reductase II: CE91St63_29450.
9. Hexanoyl-[acp] + Malonyl-[acyl-carrier protein] => 3-Oxooctanoyl-[acp]. Hexanoyl-[acp] + Malonyl-[acyl-carrier protein] <=> 3-Oxooctanoyl-[acp] + CO2 + Acyl-carrier protein (R04957, EC 2.3.1.179). Catalysed by 3-oxoacyl-[acyl-carrier-protein] synthase II: fabF.
10. 3-Oxooctanoyl-[acp] <=> (3R)-3-Hydroxyoctanoyl-[acyl-carrier protein]. (3R)-3-Hydroxyoctanoyl-[acyl-carrier protein] + NADP+ <=> 3-Oxooctanoyl-[acp] + NADPH + H+ (R04536, EC 1.1.1.100). Catalysed by 3-oxoacyl-[acyl-carrier protein] reductase: CE91St63_12140, fabG_4, fabG_5.
11. (3R)-3-Hydroxyoctanoyl-[acyl-carrier protein] <=> trans-Oct-2-enoyl-[acp]. (3R)-3-Hydroxyoctanoyl-[acyl-carrier protein] <=> trans-Oct-2-enoyl-[acp] + H2O (R04537, EC 4.2.1.59). Catalysed by 3-hydroxyacyl-[acyl-carrier-protein] dehydratase: fabZ.
12. trans-Oct-2-enoyl-[acp] <=> Octanoyl-[acp]. Octanoyl-[acp] + NAD+ <=> trans-Oct-2-enoyl-[acp] + NADH + H+ (R04958, EC 1.3.1.9). Catalysed by enoyl-[acyl-carrier protein] reductase II: CE91St63_29450.
13. Octanoyl-[acp] + Malonyl-[acyl-carrier protein] => 3-Oxodecanoyl-[acp]. Octanoyl-[acp] + Malonyl-[acyl-carrier protein] <=> 3-Oxodecanoyl-[acp] + CO2 + Acyl-carrier protein (R04960, EC 2.3.1.179). Catalysed by 3-oxoacyl-[acyl-carrier-protein] synthase II: fabF.
14. 3-Oxodecanoyl-[acp] <=> (3R)-3-Hydroxydecanoyl-[acyl-carrier protein]. (3R)-3-Hydroxydecanoyl-[acyl-carrier protein] + NADP+ <=> 3-Oxodecanoyl-[acp] + NADPH (R04534, EC 1.1.1.100). Catalysed by 3-oxoacyl-[acyl-carrier protein] reductase: CE91St63_12140, fabG_4, fabG_5.
15. (3R)-3-Hydroxydecanoyl-[acyl-carrier protein] <=> trans-Dec-2-enoyl-[acp]. (3R)-3-Hydroxydecanoyl-[acyl-carrier protein] <=> trans-Dec-2-enoyl-[acp] + H2O (R04535, EC 4.2.1.59). Catalysed by 3-hydroxyacyl-[acyl-carrier-protein] dehydratase: fabZ.
16. trans-Dec-2-enoyl-[acp] <=> Decanoyl-[acp]. Decanoyl-[acp] + NAD+ <=> trans-Dec-2-enoyl-[acp] + NADH + H+ (R04961, EC 1.3.1.9). Catalysed by enoyl-[acyl-carrier protein] reductase II: CE91St63_29450.
17. Decanoyl-[acp] + Malonyl-[acyl-carrier protein] => 3-Oxododecanoyl-[acp]. Decanoyl-[acp] + Malonyl-[acyl-carrier protein] <=> 3-Oxododecanoyl-[acp] + CO2 + Acyl-carrier protein (R04963, EC 2.3.1.179). Catalysed by 3-oxoacyl-[acyl-carrier-protein] synthase II: fabF.
18. 3-Oxododecanoyl-[acp] <=> (3R)-3-Hydroxydodecanoyl-[acyl-carrier protein]. (3R)-3-Hydroxydodecanoyl-[acyl-carrier protein] + NADP+ <=> 3-Oxododecanoyl-[acp] + NADPH + H+ (R04964, EC 1.1.1.100). Catalysed by 3-oxoacyl-[acyl-carrier protein] reductase: CE91St63_12140, fabG_4, fabG_5.
19. (3R)-3-Hydroxydodecanoyl-[acyl-carrier protein] <=> trans-Dodec-2-enoyl-[acp]. (3R)-3-Hydroxydodecanoyl-[acyl-carrier protein] <=> trans-Dodec-2-enoyl-[acp] + H2O (R04965, EC 4.2.1.59). Catalysed by 3-hydroxyacyl-[acyl-carrier-protein] dehydratase: fabZ.
20. trans-Dodec-2-enoyl-[acp] <=> Dodecanoyl-[acyl-carrier protein]. Dodecanoyl-[acyl-carrier protein] + NAD+ <=> trans-Dodec-2-enoyl-[acp] + NADH + H+ (R04724, EC 1.3.1.9). Catalysed by enoyl-[acyl-carrier protein] reductase II: CE91St63_29450.
21. Dodecanoyl-[acyl-carrier protein] + Malonyl-[acyl-carrier protein] => 3-Oxotetradecanoyl-[acp]. Dodecanoyl-[acyl-carrier protein] + Malonyl-[acyl-carrier protein] <=> 3-Oxotetradecanoyl-[acp] + CO2 + Acyl-carrier protein (R04726, EC 2.3.1.179). Catalysed by 3-oxoacyl-[acyl-carrier-protein] synthase II: fabF.
22. 3-Oxotetradecanoyl-[acp] <=> (3R)-3-Hydroxytetradecanoyl-[acyl-carrier protein]. (3R)-3-Hydroxytetradecanoyl-[acyl-carrier protein] + NADP+ <=> 3-Oxotetradecanoyl-[acp] + NADPH + H+ (R04566, EC 1.1.1.100). Catalysed by 3-oxoacyl-[acyl-carrier protein] reductase: CE91St63_12140, fabG_4, fabG_5.
23. (3R)-3-Hydroxytetradecanoyl-[acyl-carrier protein] <=> trans-Tetradec-2-enoyl-[acp]. (3R)-3-Hydroxytetradecanoyl-[acyl-carrier protein] <=> trans-Tetradec-2-enoyl-[acp] + H2O (R04568, EC 4.2.1.59). Catalysed by 3-hydroxyacyl-[acyl-carrier-protein] dehydratase: fabZ.
24. trans-Tetradec-2-enoyl-[acp] <=> Tetradecanoyl-[acp]. Tetradecanoyl-[acp] + NAD+ <=> trans-Tetradec-2-enoyl-[acp] + NADH + H+ (R04966, EC 1.3.1.9). Catalysed by enoyl-[acyl-carrier protein] reductase II: CE91St63_29450.
25. Tetradecanoyl-[acp] + Malonyl-[acyl-carrier protein] => 3-Oxohexadecanoyl-[acp]. Tetradecanoyl-[acp] + Malonyl-[acyl-carrier protein] <=> 3-Oxohexadecanoyl-[acp] + CO2 + Acyl-carrier protein (R04968, EC 2.3.1.179). Catalysed by 3-oxoacyl-[acyl-carrier-protein] synthase II: fabF.
26. 3-Oxohexadecanoyl-[acp] <=> (3R)-3-Hydroxypalmitoyl-[acyl-carrier protein]. (3R)-3-Hydroxypalmitoyl-[acyl-carrier protein] + NADP+ <=> 3-Oxohexadecanoyl-[acp] + NADPH + H+ (R04543, EC 1.1.1.100). Catalysed by 3-oxoacyl-[acyl-carrier protein] reductase: CE91St63_12140, fabG_4, fabG_5.
27. (3R)-3-Hydroxypalmitoyl-[acyl-carrier protein] <=> trans-Hexadec-2-enoyl-[acp]. (3R)-3-Hydroxypalmitoyl-[acyl-carrier protein] <=> trans-Hexadec-2-enoyl-[acp] + H2O (R04544, EC 4.2.1.59). Catalysed by 3-hydroxyacyl-[acyl-carrier-protein] dehydratase: fabZ.
28. trans-Hexadec-2-enoyl-[acp] <=> Hexadecanoyl-[acp]. Hexadecanoyl-[acp] + NAD+ <=> trans-Hexadec-2-enoyl-[acp] + NADH + H+ (R04969, EC 1.3.1.9). Catalysed by enoyl-[acyl-carrier protein] reductase II: CE91St63_29450.

Fatty acid biosynthesis, initiation (module M00082, partly present):
1. Acetyl-CoA <=> Malonyl-CoA. ATP + Acetyl-CoA + HCO3- <=> ADP + Orthophosphate + Malonyl-CoA (R00742, EC 6.4.1.2). Catalysed by acetyl-CoA carboxylase, biotin carboxylase subunit: accC (CE91St63_29390); acetyl-CoA carboxylase biotin carboxyl carrier protein: accB (CE91St63_29410).
2. Malonyl-CoA => Malonyl-[acyl-carrier protein]. Malonyl-CoA + Acyl-carrier protein <=> CoA + Malonyl-[acyl-carrier protein] (R01626, EC 2.3.1.39). Catalysed by [acyl-carrier-protein] S-malonyltransferase: fabD (CE91St63_29440).
3. From the substrate of step 1: Acetyl-CoA => Acetyl-[acyl-carrier protein]. Reaction R01624. No gene is listed for this step.
4. Acetyl-[acyl-carrier protein] + Malonyl-[acyl-carrier protein] => Acetoacetyl-[acp]. Reaction R04355 (fabF), as in step 1 of module M00083.
  Alternative to steps 3-4: Acetyl-CoA + Malonyl-[acyl-carrier protein] => Acetoacetyl-[acp]. Acetyl-CoA + Malonyl-[acyl-carrier protein] <=> Acetoacetyl-[acp] + CoA + CO2 (R10707, EC 2.3.1.180). Catalysed by 3-oxoacyl-[acyl-carrier-protein] synthase III: fabH (CE91St63_29470).

Further reactions:
  Acyl-[acyl-carrier protein] + Malonyl-[acyl-carrier protein] => 3-Oxoacyl-[acyl-carrier protein]. Acyl-[acyl-carrier protein] + Malonyl-[acyl-carrier protein] <=> 3-Oxoacyl-[acyl-carrier protein] + CO2 + Acyl-carrier protein (R02768, EC 2.3.1.179). Catalysed by 3-oxoacyl-[acyl-carrier-protein] synthase II: fabF.
  3-Oxoacyl-[acyl-carrier protein] <=> (3R)-3-Hydroxyacyl-[acyl-carrier protein]. (3R)-3-Hydroxyacyl-[acyl-carrier protein] + NADP+ <=> 3-Oxoacyl-[acyl-carrier protein] + NADPH + H+ (R02767, EC 1.1.1.100). Catalysed by 3-oxoacyl-[acyl-carrier protein] reductase: CE91St63_12140, fabG_4, fabG_5.
  (3R)-3-Hydroxyacyl-[acyl-carrier protein] <=> trans-2,3-Dehydroacyl-[acyl-carrier protein]. (3R)-3-Hydroxyacyl-[acyl-carrier protein] <=> trans-2,3-Dehydroacyl-[acyl-carrier protein] + H2O (R10208, EC 4.2.1.59). Catalysed by 3-hydroxyacyl-[acyl-carrier-protein] dehydratase: fabZ.
  trans-2,3-Dehydroacyl-[acyl-carrier protein] <=> Acyl-[acyl-carrier protein]. Acyl-[acyl-carrier protein] + NAD+ <=> trans-2,3-Dehydroacyl-[acyl-carrier protein] + NADH + H+ (R01403, EC 1.3.1.9). Catalysed by enoyl-[acyl-carrier protein] reductase II: CE91St63_29450.
  Hexadecanoyl-[acp] + Malonyl-[acyl-carrier protein] => 3-Oxostearoyl-[acp]. Hexadecanoyl-[acp] + Malonyl-[acyl-carrier protein] <=> 3-Oxostearoyl-[acp] + Acyl-carrier protein + CO2 (R07762, EC 2.3.1.179). Catalysed by 3-oxoacyl-[acyl-carrier-protein] synthase II: fabF.
  3-Oxostearoyl-[acp] <=> (3R)-3-Hydroxyoctadecanoyl-[acyl-carrier protein]. 3-Oxostearoyl-[acp] + NADPH + H+ <=> (3R)-3-Hydroxyoctadecanoyl-[acyl-carrier protein] + NADP+ (R07763, EC 1.1.1.100). Catalysed by 3-oxoacyl-[acyl-carrier protein] reductase: CE91St63_12140, fabG_4, fabG_5.
  (3R)-3-Hydroxyoctadecanoyl-[acyl-carrier protein] <=> (2E)-Octadecenoyl-[acp]. (3R)-3-Hydroxyoctadecanoyl-[acyl-carrier protein] <=> (2E)-Octadecenoyl-[acp] + H2O (R07764, EC 2.3.1.-, 4.2.1.-). Catalysed by 3-hydroxyacyl-[acyl-carrier-protein] dehydratase: fabZ.
  (2E)-Octadecenoyl-[acp] <=> Octadecanoyl-[acyl-carrier protein]. (2E)-Octadecenoyl-[acp] + NADH + H+ <=> Octadecanoyl-[acyl-carrier protein] + NAD+ (R07765, EC 1.3.1.9). Catalysed by enoyl-[acyl-carrier protein] reductase II: CE91St63_29450.

Other genes on the map:
  acpP_2 (CE91St63_16800): acyl carrier protein [K02078]
  acpP_3 (CE91St63_29460): acyl carrier protein [K02078]

Modules complete in this genome:
  Fatty acid biosynthesis, elongation (M00083)
